LRRTM3
Organism: Callithrix jacchus

Receptors in cell-cell communication lists:
1. NRXN1: listed by ConnectomeDB2025; inferred from the human pair; PMID 26776509